Mitosis

Organism: Phoenix dactylifera
Source: Plant Reactome R-PDA-9640713; GO: mitotic cell cycle (GO:0000278)

Inferred computationally, by protein orthology, from the curated rice pathway; names of forms and residue numbers follow that pathway's proteins.

Parent pathway: Cell cycle
Sub-pathways:
- G1 phase (followed by: G1/S transition)
- G1/S transition (followed by: S phase)
- S phase

Members (sub-pathways included) (59): PDK_30s1003481g004, PDK_30s1011411g006, PDK_30s1020111g002, PDK_30s1020111g003, PDK_30s1074311g001, PDK_30s1076731g001, PDK_30s1122801g001, PDK_30s1140451g004, PDK_30s1155171g002, PDK_30s1188861g001, PDK_30s1192131g003, PDK_30s1197341g001, PDK_30s1206271g001, PDK_30s655081g005, PDK_30s655081g006, PDK_30s65509239g001, PDK_30s65509247g006, PDK_30s65509650g010, PDK_30s6550999g001, PDK_30s669751g001, PDK_30s669751g002, PDK_30s673261g001, PDK_30s679081g001, PDK_30s681181g002, PDK_30s685741g001, PDK_30s688611g007, PDK_30s688651g004, PDK_30s700751g001, PDK_30s708641g001, PDK_30s718861g001, PDK_30s720441g003, PDK_30s732371g006, PDK_30s741851g001, PDK_30s743341g002, PDK_30s770731g002, PDK_30s802521g001, PDK_30s802521g002, PDK_30s804361g004, PDK_30s808611g005, PDK_30s820271g009, PDK_30s829791g001, PDK_30s830601g001, PDK_30s837021g002, PDK_30s862981g002, PDK_30s862981g003, PDK_30s877131g002, PDK_30s880181g002, PDK_30s880181g003, PDK_30s883531g004, PDK_30s889891g004, PDK_30s894531g001, PDK_30s895701g005, PDK_30s901171g002, PDK_30s908731g004, PDK_30s927281g003, PDK_30s931481g009, PDK_30s935161g004, PDK_30s964741g001, PDK_30s986701g002